EMBL GEMs Microbacterium chocolatum SIT 101: Starch and sucrose metabolism
Organism: Microbacterium chocolatum SIT 101
3 reactions and 4 genes.
The model file names no subsystems; reactions are grouped by the subsystem or pathway that their identifiers have in BiGG, VMH, KEGG or MetaCyc, so a group may be only a fragment of its pathway.

1. Beta-glucosidase (BGLA), EC 3.2.1.74
   H2O + Cellobiose → 2 D-Glucose  (cytosol)
   Genes: WP_053546459.1

2. Alpha glucosidase (MALT), EC 3.2.1.20
   H2O + Maltose → 2 D-Glucose  (cytosol)
   Genes: WP_053546628.1 or WP_064319197.1

3. Maltose phosphorylase (MPL), EC 2.4.1.8
   Maltose + Phosphate → D-Glucose + Beta D Glucose 1 phosphate  (cytosol)
   Genes: WP_053547859.1